L-lysine biosynthesis via DAP pathway in Mesobacillus subterraneus

Class: Amino-acid biosynthesis. Proteins placed by automatic annotation (unreviewed entries).

Sub-pathway: (S)-tetrahydrodipicolinate from L-aspartate
Step 1 of 4: aspartate kinase (EC 2.7.2.4). Genes: UB32_17490 (A0A0D6Z865), UB32_09025 (A0A0D6ZA17)
  L-aspartate + ATP = 4-phospho-L-aspartate + ADP [RHEA:23776]
Step 2 of 4: aspartate-semialdehyde dehydrogenase (EC 1.2.1.11). Genes: asd (UB32_17485, A0A0D6Z598)
  L-aspartate 4-semialdehyde + phosphate + NADP(+) = 4-phospho-L-aspartate + NADPH + H(+) [RHEA:24284]
Step 3 of 4: 4-hydroxy-tetrahydrodipicolinate synthase (EC 4.3.3.7). Genes: dapA (UB32_17495, A0A0D6Z4X6)
  L-aspartate 4-semialdehyde + pyruvate = (2S,4S)-4-hydroxy-2,3,4,5-tetrahydrodipicolinate + H2O + H(+) [RHEA:34171]
Step 4 of 4: 4-hydroxy-tetrahydrodipicolinate reductase (EC 1.17.1.8). Genes: dapB (UB32_17265, A0A0D6Z6Z2)
  (S)-2,3,4,5-tetrahydrodipicolinate + NAD(+) + H2O = (2S,4S)-4-hydroxy-2,3,4,5-tetrahydrodipicolinate + NADH + H(+) [RHEA:35323]
  (S)-2,3,4,5-tetrahydrodipicolinate + NADP(+) + H2O = (2S,4S)-4-hydroxy-2,3,4,5-tetrahydrodipicolinate + NADPH + H(+) [RHEA:35331]

Sub-pathway: LL-2,6-diaminopimelate from (S)-tetrahydrodipicolinate (acetylase route)
Step 1 of 3: tetrahydrodipicolinate N-acetyltransferase (EC 2.3.1.89). Genes: dapH (UB32_15205, A0A0D6Z607)
  (S)-2,3,4,5-tetrahydrodipicolinate + acetyl-CoA + H2O = L-2-acetamido-6-oxoheptanedioate + CoA [RHEA:13085]
Step 3 of 3: N-acetyldiaminopimelate deacetylase (EC 3.5.1.47). Genes: UB32_15210 (A0A0D6Z7A2)
  N-acetyl-(2S,6S)-2,6-diaminopimelate + H2O = (2S,6S)-2,6-diaminopimelate + acetate [RHEA:20405]

Sub-pathway: DL-2,6-diaminopimelate from LL-2,6-diaminopimelate
Step 1 of 1: diaminopimelate epimerase (EC 5.1.1.7). Genes: dapF (UB32_16605, A0A0D6Z594)
  (2S,6S)-2,6-diaminopimelate = meso-2,6-diaminopimelate [RHEA:15393]

Sub-pathway: L-lysine from DL-2,6-diaminopimelate
Step 1 of 1: diaminopimelate decarboxylase (EC 4.1.1.20). Genes: lysA (UB32_12935, A0A0D6Z9B5)
  meso-2,6-diaminopimelate + H(+) = L-lysine + CO2 [RHEA:15101]
